Organism: Trichoderma parareesei. Proteins placed by automatic annotation (unreviewed entries).

Sub-pathway: protein N(6)-(lipoyl)lysine from octanoyl-[acyl-carrier-protein]
Step 2 of 2: lipoyl synthase (EC 2.8.1.8). Genes: A9Z42_0045370 (A0A2H2ZVI1)
  [[Fe-S] cluster scaffold protein carrying a second [4Fe-4S](2+) cluster] + N(6)-octanoyl-L-lysyl-[protein] + 2 oxidized [2Fe-2S]-[ferredoxin] + 2 S-adenosyl-L-methionine + 4 H(+) = [[Fe-S] cluster scaffold protein] + N(6)-[(R)-dihydrolipoyl]-L-lysyl-[protein] + 4 Fe(3+) + 2 hydrogen sulfide + 2 5'-deoxyadenosine + 2 L-methionine + 2 reduced [2Fe-2S]-[ferredoxin] [RHEA:16585]

Pathway: protein lipoylation via endogenous pathway (protein modification) in Trichoderma parareesei.
